Metabolism of xenobiotics by cytochrome P450 - Cydia strobilella (spruce-seed moth)
KEGG pathway cstb00980
Organism: Cydia strobilella (spruce-seed moth) (Eukaryotes > Animals > Insects > Lepidoptera)
Derived from the reference map by orthology, which does not show that the pathway is active here.
Class: Metabolism > Xenobiotics biodegradation and metabolism

Reactions:
* (1R,2S)-Naphthalene 1,2-oxide => (1R)-Hydroxy-(2R)-glutathionyl-1,2-dihydronaphthalene. (1R,2S)-Naphthalene 1,2-oxide + Glutathione <=> (1R)-Hydroxy-(2R)-glutathionyl-1,2-dihydronaphthalene (R07002, EC 2.5.1.18). Catalysed by glutathione S-transferase: 134741721, 134742524, 134742916, 134742917, 134745170, GSTo1 (134745175), GSTt1 (134746232), GSTe6 (134748736), 134749278, 134749308, 134749697, gfzf (134750128), 134750405, GSTo3 (134752173), GSTd1 (134752624), 134753228, 134753249, 134755452; prostaglandin-H2 D-isomerase / glutathione transferase: 134746509, 134746510, 134746527, 134755478.
* 1,2-Dihydronaphthalene-1,2-diol => Naphthalene-1,2-diol. 1,2-Dihydronaphthalene-1,2-diol + NADP+ <=> Naphthalene-1,2-diol + NADPH + H+ (R07015, EC 1.3.1.20). Catalysed by dihydrodiol dehydrogenase / D-xylose 1-dehydrogenase (NADP): 134747120, 134755700.
* (1S,2R)-Naphthalene 1,2-oxide => (1R)-Glutathionyl-(2R)-hydroxy-1,2-dihydronaphthalene. (1S,2R)-Naphthalene 1,2-oxide + Glutathione <=> (1R)-Glutathionyl-(2R)-hydroxy-1,2-dihydronaphthalene (R07003, EC 2.5.1.18). Catalysed by glutathione S-transferase: 134741721, 134742524, 134742916, 134742917, 134745170, GSTo1, GSTt1, GSTe6, 134749278, 134749308, 134749697, gfzf, 134750405, GSTo3, GSTd1, 134753228, 134753249, 134755452; prostaglandin-H2 D-isomerase / glutathione transferase: 134746509, 134746510, 134746527, 134755478.
* (1S,2R)-Naphthalene 1,2-oxide => (1S)-Hydroxy-(2S)-glutathionyl-1,2-dihydronaphthalene. (1S,2R)-Naphthalene 1,2-oxide + Glutathione <=> (1S)-Hydroxy-(2S)-glutathionyl-1,2-dihydronaphthalene (R07004, EC 2.5.1.18). Catalysed by glutathione S-transferase: 134741721, 134742524, 134742916, 134742917, 134745170, GSTo1, GSTt1, GSTe6, 134749278, 134749308, 134749697, gfzf, 134750405, GSTo3, GSTd1, 134753228, 134753249, 134755452; prostaglandin-H2 D-isomerase / glutathione transferase: 134746509, 134746510, 134746527, 134755478.
* 1-Nitronaphthalene-7,8-oxide => 1-Nitro-7-hydroxy-8-glutathionyl-7,8-dihydronaphthalene. 1-Nitronaphthalene-7,8-oxide + Glutathione <=> 1-Nitro-7-hydroxy-8-glutathionyl-7,8-dihydronaphthalene (R07023, EC 2.5.1.18). Catalysed by glutathione S-transferase: 134741721, 134742524, 134742916, 134742917, 134745170, GSTo1, GSTt1, GSTe6, 134749278, 134749308, 134749697, gfzf, 134750405, GSTo3, GSTd1, 134753228, 134753249, 134755452; prostaglandin-H2 D-isomerase / glutathione transferase: 134746509, 134746510, 134746527, 134755478.
* 1-Nitronaphthalene-7,8-oxide => 1-Nitro-7-glutathionyl-8-hydroxy-7,8-dihydronaphthalene. 1-Nitronaphthalene-7,8-oxide + Glutathione <=> 1-Nitro-7-glutathionyl-8-hydroxy-7,8-dihydronaphthalene (R07024, EC 2.5.1.18). Catalysed by glutathione S-transferase: 134741721, 134742524, 134742916, 134742917, 134745170, GSTo1, GSTt1, GSTe6, 134749278, 134749308, 134749697, gfzf, 134750405, GSTo3, GSTd1, 134753228, 134753249, 134755452; prostaglandin-H2 D-isomerase / glutathione transferase: 134746509, 134746510, 134746527, 134755478.
* 1-Nitronaphthalene-5,6-oxide => 1-Nitro-5-hydroxy-6-glutathionyl-5,6-dihydronaphthalene. 1-Nitronaphthalene-5,6-oxide + Glutathione <=> 1-Nitro-5-hydroxy-6-glutathionyl-5,6-dihydronaphthalene (R07025, EC 2.5.1.18). Catalysed by glutathione S-transferase: 134741721, 134742524, 134742916, 134742917, 134745170, GSTo1, GSTt1, GSTe6, 134749278, 134749308, 134749697, gfzf, 134750405, GSTo3, GSTd1, 134753228, 134753249, 134755452; prostaglandin-H2 D-isomerase / glutathione transferase: 134746509, 134746510, 134746527, 134755478.
* 1-Nitronaphthalene-5,6-oxide => 1-Nitro-5-glutathionyl-6-hydroxy-5,6-dihydronaphthalene. 1-Nitronaphthalene-5,6-oxide + Glutathione <=> 1-Nitro-5-glutathionyl-6-hydroxy-5,6-dihydronaphthalene (R07026, EC 2.5.1.18). Catalysed by glutathione S-transferase: 134741721, 134742524, 134742916, 134742917, 134745170, GSTo1, GSTt1, GSTe6, 134749278, 134749308, 134749697, gfzf, 134750405, GSTo3, GSTd1, 134753228, 134753249, 134755452; prostaglandin-H2 D-isomerase / glutathione transferase: 134746509, 134746510, 134746527, 134755478.
* Bromobenzene-3,4-oxide => 3,4-Dihydro-3-hydroxy-4-S-glutathionyl bromobenzene. Bromobenzene-3,4-oxide + Glutathione <=> 3,4-Dihydro-3-hydroxy-4-S-glutathionyl bromobenzene (R07069, EC 2.5.1.18). Catalysed by glutathione S-transferase: 134741721, 134742524, 134742916, 134742917, 134745170, GSTo1, GSTt1, GSTe6, 134749278, 134749308, 134749697, gfzf, 134750405, GSTo3, GSTd1, 134753228, 134753249, 134755452; prostaglandin-H2 D-isomerase / glutathione transferase: 134746509, 134746510, 134746527, 134755478.
* Bromobenzene-2,3-oxide => 2,3-Dihydro-2-S-glutathionyl-3-hydroxy bromobenzene. Bromobenzene-2,3-oxide + Glutathione <=> 2,3-Dihydro-2-S-glutathionyl-3-hydroxy bromobenzene (R07070, EC 2.5.1.18). Catalysed by glutathione S-transferase: 134741721, 134742524, 134742916, 134742917, 134745170, GSTo1, GSTt1, GSTe6, 134749278, 134749308, 134749697, gfzf, 134750405, GSTo3, GSTd1, 134753228, 134753249, 134755452; prostaglandin-H2 D-isomerase / glutathione transferase: 134746509, 134746510, 134746527, 134755478.
* Benzo[a]pyrene-7,8-dihydrodiol => 7,8-Dihydro-7-hydroxy-8-S-glutathionyl-benzo[a]pyrene. Benzo[a]pyrene-7,8-dihydrodiol + Glutathione <=> 7,8-Dihydro-7-hydroxy-8-S-glutathionyl-benzo[a]pyrene + H2O (R07084, EC 2.5.1.18). Catalysed by glutathione S-transferase: 134741721, 134742524, 134742916, 134742917, 134745170, GSTo1, GSTt1, GSTe6, 134749278, 134749308, 134749697, gfzf, 134750405, GSTo3, GSTd1, 134753228, 134753249, 134755452; prostaglandin-H2 D-isomerase / glutathione transferase: 134746509, 134746510, 134746527, 134755478.
* Benzo[a]pyrene-4,5-oxide => 4,5-Dihydro-4-hydroxy-5-S-glutathionyl-benzo[a]pyrene. Benzo[a]pyrene-4,5-oxide + Glutathione <=> 4,5-Dihydro-4-hydroxy-5-S-glutathionyl-benzo[a]pyrene (R07083, EC 2.5.1.18). Catalysed by glutathione S-transferase: 134741721, 134742524, 134742916, 134742917, 134745170, GSTo1, GSTt1, GSTe6, 134749278, 134749308, 134749697, gfzf, 134750405, GSTo3, GSTd1, 134753228, 134753249, 134755452; prostaglandin-H2 D-isomerase / glutathione transferase: 134746509, 134746510, 134746527, 134755478.
* 2,2-Dichloroacetaldehyde => S-(2,2-Dichloro-1-hydroxy)ethyl glutathione. 2,2-Dichloroacetaldehyde + Glutathione <=> S-(2,2-Dichloro-1-hydroxy)ethyl glutathione (R07091, EC 2.5.1.18). Catalysed by glutathione S-transferase: 134741721, 134742524, 134742916, 134742917, 134745170, GSTo1, GSTt1, GSTe6, 134749278, 134749308, 134749697, gfzf, 134750405, GSTo3, GSTd1, 134753228, 134753249, 134755452; prostaglandin-H2 D-isomerase / glutathione transferase: 134746509, 134746510, 134746527, 134755478.
* 1,1-Dichloroethylene epoxide => 2-(S-Glutathionyl)acetyl chloride. 1,1-Dichloroethylene epoxide + Glutathione <=> 2-(S-Glutathionyl)acetyl chloride + Hydrochloric acid (R07092, EC 2.5.1.18). Catalysed by glutathione S-transferase: 134741721, 134742524, 134742916, 134742917, 134745170, GSTo1, GSTt1, GSTe6, 134749278, 134749308, 134749697, gfzf, 134750405, GSTo3, GSTd1, 134753228, 134753249, 134755452; prostaglandin-H2 D-isomerase / glutathione transferase: 134746509, 134746510, 134746527, 134755478.
* 2-(S-Glutathionyl)acetyl chloride => 2-(S-Glutathionyl)acetyl glutathione. 2-(S-Glutathionyl)acetyl chloride + Glutathione <=> 2-(S-Glutathionyl)acetyl glutathione + Hydrochloric acid (R07094, EC 2.5.1.18). Catalysed by glutathione S-transferase: 134741721, 134742524, 134742916, 134742917, 134745170, GSTo1, GSTt1, GSTe6, 134749278, 134749308, 134749697, gfzf, 134750405, GSTo3, GSTd1, 134753228, 134753249, 134755452; prostaglandin-H2 D-isomerase / glutathione transferase: 134746509, 134746510, 134746527, 134755478.
* Chloroacetyl chloride => S-(2-Chloroacetyl)glutathione. Chloroacetyl chloride + Glutathione <=> S-(2-Chloroacetyl)glutathione + Hydrochloric acid (R07093, EC 2.5.1.18). Catalysed by glutathione S-transferase: 134741721, 134742524, 134742916, 134742917, 134745170, GSTo1, GSTt1, GSTe6, 134749278, 134749308, 134749697, gfzf, 134750405, GSTo3, GSTd1, 134753228, 134753249, 134755452; prostaglandin-H2 D-isomerase / glutathione transferase: 134746509, 134746510, 134746527, 134755478.
* Chloral hydrate => Trichloroethanol. Chloral hydrate + NADH + H+ <=> Trichloroethanol + NAD+ + H2O (R07105, EC 1.1.1.1). Catalysed by S-(hydroxymethyl)glutathione dehydrogenase / alcohol dehydrogenase: Fdh (134745552).
* Trichloroethanol <=> Trichloroethanol glucuronide. Trichloroethanol + UDP-glucuronate <=> Trichloroethanol glucuronide + UDP (R07106, EC 2.4.1.17). Catalysed by glucuronosyltransferase: 134742180, 134743957, 134743958, 134744274, 134745578, 134745579, 134745580, 134745619, 134745621, 134745622, 134746020, 134746082, UGT46A2 (134746094), 134746198, 134746289, 134747837, 134747838, UGT44A1 (134747839), 134747928, 134747929, Ugt2 (134748297), UGT47A1 (134748608), 134748903, 134748904, 134748910, 134750679, 134750793, UGT41A1 (134752295), 134755481, 134755748, 134755757.
* Trichloroethene => S-(1,2-Dichlorovinyl)glutathione. Trichloroethene + Glutathione <=> S-(1,2-Dichlorovinyl)glutathione + Hydrochloric acid (R07100, EC 2.5.1.18). Catalysed by glutathione S-transferase: 134741721, 134742524, 134742916, 134742917, 134745170, GSTo1, GSTt1, GSTe6, 134749278, 134749308, 134749697, gfzf, 134750405, GSTo3, GSTd1, 134753228, 134753249, 134755452; prostaglandin-H2 D-isomerase / glutathione transferase: 134746509, 134746510, 134746527, 134755478.
* 2-Bromoacetaldehyde => S-(Formylmethyl)glutathione. 2-Bromoacetaldehyde + Glutathione <=> S-(Formylmethyl)glutathione + Hydrobromic acid (R07116, EC 2.5.1.18). Catalysed by glutathione S-transferase: 134741721, 134742524, 134742916, 134742917, 134745170, GSTo1, GSTt1, GSTe6, 134749278, 134749308, 134749697, gfzf, 134750405, GSTo3, GSTd1, 134753228, 134753249, 134755452; prostaglandin-H2 D-isomerase / glutathione transferase: 134746509, 134746510, 134746527, 134755478.
* 1,2-Dibromoethane => Glutathione episulfonium ion. 1,2-Dibromoethane + Glutathione + H+ <=> Glutathione episulfonium ion + 2 Hydrobromic acid (R07113, EC 2.5.1.18). Catalysed by glutathione S-transferase: 134741721, 134742524, 134742916, 134742917, 134745170, GSTo1, GSTt1, GSTe6, 134749278, 134749308, 134749697, gfzf, 134750405, GSTo3, GSTd1, 134753228, 134753249, 134755452; prostaglandin-H2 D-isomerase / glutathione transferase: 134746509, 134746510, 134746527, 134755478.
* Aflatoxin B1-exo-8,9-epoxide => Aflatoxin B1exo-8,9-epoxide-GSH. Aflatoxin B1-exo-8,9-epoxide + Glutathione <=> Aflatoxin B1exo-8,9-epoxide-GSH (R09409, EC 2.5.1.18). Catalysed by glutathione S-transferase: 134741721, 134742524, 134742916, 134742917, 134745170, GSTo1, GSTt1, GSTe6, 134749278, 134749308, 134749697, gfzf, 134750405, GSTo3, GSTd1, 134753228, 134753249, 134755452; prostaglandin-H2 D-isomerase / glutathione transferase: 134746509, 134746510, 134746527, 134755478.
* 4-(N-Nitrosomethylamino)-1-(3-pyridyl)-1-butanone => 4-(Methylnitrosamino)-1-(3-pyridyl)-1-butanol. 4-(N-Nitrosomethylamino)-1-(3-pyridyl)-1-butanone + NADPH + H+ <=> 4-(Methylnitrosamino)-1-(3-pyridyl)-1-butanol + NADP+ (R09420, EC 1.1.1.184). Catalysed by carbonyl reductase 1: 134740658, 134742576, 134745028, 134750870, 134751074, 134751174, 134751175, 134751232, 134751547, 134751586.
* Links 4-(Methylnitrosamino)-1-(3-pyridyl)-1-butanol and 4-(Methylnitrosamino)-1-(3-pyridyl)-1-butanol glucuronide. 4-(Methylnitrosamino)-1-(3-pyridyl)-1-butanol + UDP-glucuronate <=> 4-(Methylnitrosamino)-1-(3-pyridyl)-1-butanol glucuronide + UDP (R09426, EC 2.4.1.17). Catalysed by glucuronosyltransferase: 134742180, 134743957, 134743958, 134744274, 134745578, 134745579, 134745580, 134745619, 134745621, 134745622, 134746020, 134746082, UGT46A2, 134746198, 134746289, 134747837, 134747838, UGT44A1, 134747928, 134747929, Ugt2, UGT47A1, 134748903, 134748904, 134748910, 134750679, 134750793, UGT41A1, 134755481, 134755748, 134755757.
* Links 4-(Methylnitrosamino)-1-(3-pyridyl)-1-butanol and NNAL-N-glucuronide. 4-(Methylnitrosamino)-1-(3-pyridyl)-1-butanol + UDP-glucuronate <=> NNAL-N-glucuronide + UDP (R09427, EC 2.4.1.17). Catalysed by glucuronosyltransferase: 134742180, 134743957, 134743958, 134744274, 134745578, 134745579, 134745580, 134745619, 134745621, 134745622, 134746020, 134746082, UGT46A2, 134746198, 134746289, 134747837, 134747838, UGT44A1, 134747928, 134747929, Ugt2, UGT47A1, 134748903, 134748904, 134748910, 134750679, 134750793, UGT41A1, 134755481, 134755748, 134755757.
